Organism: Capsella rubella
Source: PlantRegMap
Method: promoter scan with the factor's binding motif, no further support

Genes with the motif in their promoter (1019):
Carubv10005474m.g Carubv10025784m.g Carubv10008943m.g Carubv10027258m.g Carubv10002063m.g Carubv10002522m.g Carubv10001305m.g Carubv10022001m.g Carubv10008829m.g Carubv10005340m.g Carubv10008174m.g Carubv10027954m.g Carubv10011229m.g Carubv10023593m.g Carubv10002151m.g Carubv10011132m.g Carubv10014716m.g Carubv10005657m.g Carubv10003180m.g Carubv10000899m.g Carubv10003434m.g Carubv10020252m.g Carubv10012293m.g Carubv10023877m.g Carubv10012915m.g
Carubv10018814m.g Carubv10006610m.g Carubv10013745m.g Carubv10020361m.g Carubv10004524m.g Carubv10000282m.g Carubv10009573m.g Carubv10012107m.g Carubv10027823m.g Carubv10011417m.g Carubv10009566m.g Carubv10026220m.g Carubv10002964m.g Carubv10001220m.g Carubv10020417m.g Carubv10017943m.g Carubv10009856m.g Carubv10028657m.g Carubv10017870m.g Carubv10024210m.g Carubv10001726m.g Carubv10015985m.g Carubv10000881m.g Carubv10012382m.g Carubv10028254m.g
Carubv10018995m.g Carubv10028343m.g Carubv10017892m.g Carubv10009999m.g Carubv10006120m.g Carubv10002330m.g Carubv10023204m.g Carubv10027388m.g Carubv10016039m.g Carubv10027332m.g Carubv10022992m.g Carubv10023624m.g Carubv10008161m.g Carubv10014911m.g Carubv10018264m.g Carubv10000430m.g Carubv10010094m.g Carubv10016515m.g Carubv10000485m.g Carubv10002735m.g Carubv10025512m.g Carubv10001080m.g Carubv10023547m.g Carubv10002040m.g Carubv10016548m.g
Carubv10012971m.g Carubv10023024m.g Carubv10011324m.g Carubv10022182m.g Carubv10002222m.g Carubv10015197m.g Carubv10024010m.g Carubv10025594m.g Carubv10026455m.g Carubv10012190m.g Carubv10003878m.g Carubv10014357m.g Carubv10023701m.g Carubv10025542m.g Carubv10024341m.g Carubv10004670m.g Carubv10028509m.g Carubv10016213m.g Carubv10009129m.g Carubv10023198m.g Carubv10017669m.g Carubv10007741m.g Carubv10018648m.g Carubv10017514m.g Carubv10009829m.g
Carubv10028400m.g Carubv10026939m.g Carubv10018256m.g Carubv10009038m.g Carubv10023631m.g Carubv10025972m.g Carubv10011021m.g Carubv10008646m.g Carubv10022824m.g Carubv10024163m.g Carubv10016976m.g Carubv10026614m.g Carubv10022535m.g Carubv10012706m.g Carubv10013536m.g Carubv10009170m.g Carubv10026886m.g Carubv10008842m.g Carubv10020789m.g Carubv10019495m.g Carubv10022705m.g Carubv10011428m.g Carubv10017631m.g Carubv10020079m.g Carubv10015563m.g
Carubv10003538m.g Carubv10013580m.g Carubv10009787m.g Carubv10006430m.g Carubv10019785m.g Carubv10015914m.g Carubv10024698m.g Carubv10017293m.g Carubv10023189m.g Carubv10011758m.g Carubv10009011m.g Carubv10006554m.g Carubv10008426m.g Carubv10020195m.g Carubv10003681m.g Carubv10021534m.g Carubv10011563m.g Carubv10011536m.g Carubv10026781m.g Carubv10024894m.g Carubv10015544m.g Carubv10003228m.g Carubv10012842m.g Carubv10021759m.g Carubv10019127m.g
Carubv10027861m.g Carubv10015423m.g Carubv10022779m.g Carubv10024794m.g Carubv10023015m.g Carubv10008590m.g Carubv10014114m.g Carubv10017408m.g Carubv10011035m.g Carubv10016782m.g Carubv10015508m.g Carubv10027493m.g Carubv10004034m.g Carubv10000805m.g Carubv10005860m.g Carubv10010542m.g Carubv10009724m.g Carubv10018581m.g Carubv10010192m.g Carubv10018448m.g Carubv10017911m.g Carubv10017954m.g Carubv10018818m.g Carubv10012159m.g Carubv10025681m.g
Carubv10023998m.g Carubv10017424m.g Carubv10016700m.g Carubv10006190m.g Carubv10016362m.g Carubv10018351m.g Carubv10025694m.g Carubv10022609m.g Carubv10003322m.g Carubv10011958m.g Carubv10018964m.g Carubv10009974m.g Carubv10024184m.g Carubv10009427m.g Carubv10020135m.g Carubv10015924m.g Carubv10001539m.g Carubv10014311m.g Carubv10004170m.g Carubv10028541m.g Carubv10020042m.g Carubv10010200m.g Carubv10013521m.g Carubv10025046m.g Carubv10004834m.g
Carubv10004771m.g Carubv10002432m.g Carubv10018684m.g Carubv10015869m.g Carubv10023025m.g Carubv10023565m.g Carubv10014314m.g Carubv10018868m.g Carubv10010350m.g Carubv10022362m.g Carubv10024896m.g Carubv10027405m.g Carubv10010170m.g Carubv10000911m.g Carubv10027259m.g Carubv10007414m.g Carubv10011494m.g Carubv10028669m.g Carubv10012210m.g Carubv10012613m.g Carubv10010081m.g Carubv10018637m.g Carubv10005850m.g Carubv10018758m.g Carubv10020824m.g
Carubv10021020m.g Carubv10025885m.g Carubv10009529m.g Carubv10022929m.g Carubv10005172m.g Carubv10026008m.g Carubv10028646m.g Carubv10028554m.g Carubv10027484m.g Carubv10012848m.g Carubv10028589m.g Carubv10022692m.g Carubv10026643m.g Carubv10023967m.g Carubv10003196m.g Carubv10009393m.g Carubv10020074m.g Carubv10009335m.g Carubv10002126m.g Carubv10021292m.g Carubv10001242m.g Carubv10008592m.g Carubv10004403m.g Carubv10025275m.g Carubv10007408m.g
Carubv10002566m.g Carubv10018558m.g Carubv10016201m.g Carubv10016414m.g Carubv10023784m.g Carubv10012367m.g Carubv10002255m.g Carubv10020157m.g Carubv10023405m.g Carubv10002570m.g Carubv10000243m.g Carubv10006496m.g Carubv10004965m.g Carubv10010583m.g Carubv10026494m.g Carubv10000076m.g Carubv10004194m.g Carubv10005516m.g Carubv10005145m.g Carubv10004350m.g Carubv10018165m.g Carubv10001807m.g Carubv10012203m.g Carubv10013606m.g Carubv10009751m.g
Carubv10014383m.g Carubv10019070m.g Carubv10024901m.g Carubv10006595m.g Carubv10027350m.g Carubv10022676m.g Carubv10024489m.g Carubv10023166m.g Carubv10017755m.g Carubv10020230m.g Carubv10026830m.g Carubv10000470m.g Carubv10028253m.g Carubv10027761m.g Carubv10025145m.g Carubv10022975m.g Carubv10016866m.g Carubv10023224m.g Carubv10017452m.g Carubv10020660m.g Carubv10018532m.g Carubv10007641m.g Carubv10013470m.g Carubv10009098m.g Carubv10008113m.g
Carubv10002602m.g Carubv10013084m.g Carubv10012153m.g Carubv10010365m.g Carubv10021335m.g Carubv10015212m.g Carubv10027071m.g Carubv10011677m.g Carubv10011929m.g Carubv10008230m.g Carubv10001325m.g Carubv10008678m.g Carubv10021257m.g Carubv10007125m.g Carubv10017875m.g Carubv10005954m.g Carubv10002639m.g Carubv10009431m.g Carubv10026930m.g Carubv10019228m.g Carubv10007198m.g Carubv10010653m.g Carubv10009451m.g Carubv10019512m.g Carubv10018180m.g
Carubv10003561m.g Carubv10011266m.g Carubv10005384m.g Carubv10022917m.g Carubv10019701m.g Carubv10014659m.g Carubv10017893m.g Carubv10023332m.g Carubv10004320m.g Carubv10001848m.g Carubv10012331m.g Carubv10009062m.g Carubv10011619m.g Carubv10008015m.g Carubv10013064m.g Carubv10019529m.g Carubv10023146m.g Carubv10008300m.g Carubv10012219m.g Carubv10014252m.g Carubv10023004m.g Carubv10016601m.g Carubv10005779m.g Carubv10006540m.g Carubv10001532m.g
Carubv10005524m.g Carubv10017939m.g Carubv10006634m.g Carubv10020753m.g Carubv10028084m.g Carubv10025947m.g Carubv10025868m.g Carubv10025577m.g Carubv10026969m.g Carubv10020856m.g Carubv10003960m.g Carubv10020629m.g Carubv10017699m.g Carubv10012492m.g Carubv10009814m.g Carubv10020927m.g Carubv10005454m.g Carubv10006130m.g Carubv10011808m.g Carubv10022514m.g Carubv10016595m.g Carubv10014487m.g Carubv10007747m.g Carubv10018709m.g Carubv10008815m.g
Carubv10008790m.g Carubv10001201m.g Carubv10026867m.g Carubv10027519m.g Carubv10025315m.g Carubv10009720m.g Carubv10017228m.g Carubv10005468m.g Carubv10007256m.g Carubv10000824m.g Carubv10019110m.g Carubv10003254m.g Carubv10015242m.g Carubv10011375m.g Carubv10018121m.g Carubv10021350m.g Carubv10025526m.g Carubv10001741m.g Carubv10002266m.g Carubv10000497m.g Carubv10007512m.g Carubv10028213m.g Carubv10019715m.g Carubv10007921m.g Carubv10000344m.g
Carubv10006703m.g Carubv10017026m.g Carubv10015809m.g Carubv10007511m.g Carubv10021131m.g Carubv10010497m.g Carubv10014172m.g Carubv10013981m.g Carubv10018079m.g Carubv10010354m.g Carubv10016598m.g Carubv10017267m.g Carubv10012417m.g Carubv10026609m.g Carubv10028043m.g Carubv10018693m.g Carubv10012856m.g Carubv10005116m.g Carubv10004231m.g Carubv10024567m.g Carubv10001747m.g Carubv10024228m.g Carubv10010917m.g Carubv10001309m.g Carubv10026968m.g
Carubv10006894m.g Carubv10014476m.g Carubv10010043m.g Carubv10019459m.g Carubv10018413m.g Carubv10001202m.g Carubv10007086m.g Carubv10025018m.g Carubv10003515m.g Carubv10019788m.g Carubv10013664m.g Carubv10005405m.g Carubv10009400m.g Carubv10004160m.g Carubv10003111m.g Carubv10004589m.g Carubv10016608m.g Carubv10015338m.g Carubv10015790m.g Carubv10021503m.g Carubv10010503m.g Carubv10007104m.g Carubv10007615m.g Carubv10006062m.g Carubv10022918m.g
Carubv10002821m.g Carubv10012008m.g Carubv10000111m.g Carubv10013036m.g Carubv10025703m.g Carubv10012561m.g Carubv10004117m.g Carubv10010407m.g Carubv10008271m.g Carubv10013786m.g Carubv10021463m.g Carubv10025561m.g Carubv10016327m.g Carubv10012583m.g Carubv10026294m.g Carubv10012169m.g Carubv10001716m.g Carubv10000808m.g Carubv10015115m.g Carubv10009995m.g Carubv10000396m.g Carubv10004912m.g Carubv10003132m.g Carubv10017235m.g Carubv10025716m.g
Carubv10018902m.g Carubv10003084m.g Carubv10008854m.g Carubv10019567m.g Carubv10006202m.g Carubv10005793m.g Carubv10023915m.g Carubv10017810m.g Carubv10012152m.g Carubv10006469m.g Carubv10016554m.g Carubv10022638m.g Carubv10009841m.g Carubv10010845m.g Carubv10006210m.g Carubv10023793m.g Carubv10021314m.g Carubv10017648m.g Carubv10027418m.g Carubv10025994m.g Carubv10023533m.g Carubv10025892m.g Carubv10007496m.g Carubv10020558m.g Carubv10015364m.g
Carubv10027942m.g Carubv10020169m.g Carubv10026086m.g Carubv10001228m.g Carubv10006533m.g Carubv10004406m.g Carubv10009506m.g Carubv10020829m.g Carubv10007158m.g Carubv10014791m.g Carubv10026569m.g Carubv10025587m.g Carubv10018249m.g Carubv10026415m.g Carubv10028000m.g Carubv10017006m.g Carubv10021028m.g Carubv10014515m.g Carubv10000107m.g Carubv10012721m.g Carubv10025431m.g Carubv10019555m.g Carubv10018705m.g Carubv10020098m.g Carubv10008132m.g
Carubv10002009m.g Carubv10012234m.g Carubv10020139m.g Carubv10014499m.g Carubv10018502m.g Carubv10026154m.g Carubv10015548m.g Carubv10003520m.g Carubv10019958m.g Carubv10009717m.g Carubv10026419m.g Carubv10017602m.g Carubv10011867m.g Carubv10010508m.g Carubv10010112m.g Carubv10019055m.g Carubv10007087m.g Carubv10024346m.g Carubv10003665m.g Carubv10008304m.g Carubv10025857m.g Carubv10026407m.g Carubv10000393m.g Carubv10008392m.g Carubv10026062m.g
Carubv10021918m.g Carubv10016717m.g Carubv10015281m.g Carubv10026124m.g Carubv10026096m.g Carubv10027871m.g Carubv10005300m.g Carubv10001866m.g Carubv10019281m.g Carubv10016566m.g Carubv10004242m.g Carubv10021012m.g Carubv10026014m.g Carubv10007381m.g Carubv10019666m.g Carubv10026413m.g Carubv10000511m.g Carubv10021599m.g Carubv10017659m.g Carubv10025539m.g Carubv10023408m.g Carubv10016625m.g Carubv10026274m.g Carubv10014145m.g Carubv10004925m.g
Carubv10011169m.g Carubv10012280m.g Carubv10001272m.g Carubv10001006m.g Carubv10010986m.g Carubv10026252m.g Carubv10014926m.g Carubv10006667m.g Carubv10014152m.g Carubv10010034m.g Carubv10009780m.g Carubv10012001m.g Carubv10016590m.g Carubv10010409m.g Carubv10013612m.g Carubv10008657m.g Carubv10004749m.g Carubv10022791m.g Carubv10022936m.g Carubv10022570m.g Carubv10013934m.g Carubv10016325m.g Carubv10024230m.g Carubv10018201m.g Carubv10014538m.g
Carubv10005289m.g Carubv10027254m.g Carubv10021627m.g Carubv10011735m.g Carubv10026470m.g Carubv10008381m.g Carubv10012508m.g Carubv10010857m.g Carubv10000752m.g Carubv10012523m.g Carubv10008705m.g Carubv10011599m.g Carubv10012167m.g Carubv10016966m.g Carubv10019221m.g Carubv10024895m.g Carubv10015602m.g Carubv10020153m.g Carubv10007114m.g Carubv10024396m.g Carubv10023424m.g Carubv10019745m.g Carubv10023317m.g Carubv10002390m.g Carubv10003611m.g
Carubv10019093m.g Carubv10021931m.g Carubv10012821m.g Carubv10016932m.g Carubv10016597m.g Carubv10028252m.g Carubv10011271m.g Carubv10005291m.g Carubv10023196m.g Carubv10011394m.g Carubv10001127m.g Carubv10026990m.g Carubv10001452m.g Carubv10023930m.g Carubv10008177m.g Carubv10026658m.g Carubv10025061m.g Carubv10023008m.g Carubv10017917m.g Carubv10002648m.g Carubv10018496m.g Carubv10013103m.g Carubv10026161m.g Carubv10027944m.g Carubv10012992m.g
Carubv10023383m.g Carubv10028029m.g Carubv10011796m.g Carubv10026893m.g Carubv10025745m.g Carubv10010483m.g Carubv10012936m.g Carubv10020765m.g Carubv10019416m.g Carubv10016287m.g Carubv10024101m.g Carubv10002469m.g Carubv10018442m.g Carubv10023118m.g Carubv10021299m.g Carubv10024182m.g Carubv10015627m.g Carubv10003503m.g Carubv10018076m.g Carubv10014457m.g Carubv10018391m.g Carubv10017170m.g Carubv10012651m.g Carubv10006678m.g Carubv10008196m.g
Carubv10016922m.g Carubv10024472m.g Carubv10026717m.g Carubv10011269m.g Carubv10026860m.g Carubv10002632m.g Carubv10007653m.g Carubv10014409m.g Carubv10016284m.g Carubv10013071m.g Carubv10013475m.g Carubv10008338m.g Carubv10025632m.g Carubv10006112m.g Carubv10004145m.g Carubv10016827m.g Carubv10009205m.g Carubv10015631m.g Carubv10010883m.g Carubv10010474m.g Carubv10010275m.g Carubv10014982m.g Carubv10028668m.g Carubv10011167m.g Carubv10014380m.g
Carubv10025973m.g Carubv10005549m.g Carubv10017210m.g Carubv10021058m.g Carubv10024345m.g Carubv10006088m.g Carubv10007731m.g Carubv10010276m.g Carubv10005891m.g Carubv10017219m.g Carubv10023366m.g Carubv10000997m.g Carubv10020935m.g Carubv10013440m.g Carubv10012792m.g Carubv10020449m.g Carubv10015218m.g Carubv10016136m.g Carubv10018307m.g Carubv10007327m.g Carubv10028399m.g Carubv10019609m.g Carubv10017152m.g Carubv10014323m.g Carubv10022567m.g
Carubv10007734m.g Carubv10000214m.g Carubv10012828m.g Carubv10010539m.g Carubv10008551m.g Carubv10001454m.g Carubv10025876m.g Carubv10025286m.g Carubv10016170m.g Carubv10028058m.g Carubv10013919m.g Carubv10013948m.g Carubv10008216m.g Carubv10014832m.g Carubv10000155m.g Carubv10019422m.g Carubv10020541m.g Carubv10018872m.g Carubv10016086m.g Carubv10026326m.g Carubv10004705m.g Carubv10008823m.g Carubv10003199m.g Carubv10026301m.g Carubv10000333m.g
Carubv10000229m.g Carubv10006184m.g Carubv10018332m.g Carubv10022818m.g Carubv10028318m.g Carubv10002100m.g Carubv10022400m.g Carubv10005029m.g Carubv10015789m.g Carubv10028571m.g Carubv10018232m.g Carubv10011937m.g Carubv10008734m.g Carubv10003641m.g Carubv10016585m.g Carubv10019371m.g Carubv10004010m.g Carubv10011142m.g Carubv10012812m.g Carubv10004550m.g Carubv10026268m.g Carubv10015161m.g Carubv10002588m.g Carubv10011565m.g Carubv10008170m.g
Carubv10019972m.g Carubv10014452m.g Carubv10010685m.g Carubv10005238m.g Carubv10014960m.g Carubv10017209m.g Carubv10027798m.g Carubv10027552m.g Carubv10026180m.g Carubv10022545m.g Carubv10008973m.g Carubv10007462m.g Carubv10001393m.g Carubv10018503m.g Carubv10002754m.g Carubv10010793m.g Carubv10025174m.g Carubv10013866m.g Carubv10022674m.g Carubv10004535m.g Carubv10024040m.g Carubv10007161m.g Carubv10003474m.g Carubv10018341m.g Carubv10000789m.g
Carubv10020992m.g Carubv10016006m.g Carubv10018422m.g Carubv10025927m.g Carubv10007143m.g Carubv10027973m.g Carubv10012150m.g Carubv10003130m.g Carubv10004212m.g Carubv10022289m.g Carubv10013743m.g Carubv10010507m.g Carubv10018060m.g Carubv10020501m.g Carubv10017140m.g Carubv10006209m.g Carubv10021148m.g Carubv10018113m.g Carubv10016357m.g Carubv10023718m.g Carubv10026619m.g Carubv10000741m.g Carubv10021133m.g Carubv10021302m.g Carubv10001041m.g
Carubv10000730m.g Carubv10018047m.g Carubv10024112m.g Carubv10025355m.g Carubv10023901m.g Carubv10012053m.g Carubv10010246m.g Carubv10017996m.g Carubv10014470m.g Carubv10022810m.g Carubv10020853m.g Carubv10028612m.g Carubv10011792m.g Carubv10025230m.g Carubv10017038m.g Carubv10005138m.g Carubv10020270m.g Carubv10010091m.g Carubv10001483m.g Carubv10003057m.g Carubv10003142m.g Carubv10000787m.g Carubv10015974m.g Carubv10019363m.g Carubv10009230m.g
Carubv10018103m.g Carubv10011975m.g Carubv10002508m.g Carubv10020540m.g Carubv10025676m.g Carubv10015792m.g Carubv10020649m.g Carubv10007605m.g Carubv10021672m.g Carubv10003316m.g Carubv10012836m.g Carubv10013578m.g Carubv10016596m.g Carubv10023467m.g Carubv10009005m.g Carubv10008884m.g Carubv10016722m.g Carubv10019648m.g Carubv10012917m.g Carubv10027068m.g Carubv10011471m.g Carubv10017104m.g Carubv10013627m.g Carubv10004409m.g Carubv10005641m.g
Carubv10009030m.g Carubv10023601m.g Carubv10009060m.g Carubv10012513m.g Carubv10002782m.g Carubv10016456m.g Carubv10025701m.g Carubv10004761m.g Carubv10026604m.g Carubv10001027m.g Carubv10022809m.g Carubv10006578m.g Carubv10004604m.g Carubv10021850m.g Carubv10012905m.g Carubv10010439m.g Carubv10019108m.g Carubv10011407m.g Carubv10024461m.g Carubv10016622m.g Carubv10011970m.g Carubv10019133m.g Carubv10012532m.g Carubv10028051m.g Carubv10006224m.g
Carubv10024743m.g Carubv10025748m.g Carubv10017886m.g Carubv10005530m.g Carubv10018939m.g Carubv10025902m.g Carubv10011845m.g Carubv10026541m.g Carubv10027361m.g Carubv10010833m.g Carubv10026460m.g Carubv10018243m.g Carubv10001769m.g Carubv10027308m.g Carubv10010521m.g Carubv10012827m.g Carubv10015216m.g Carubv10008507m.g Carubv10012116m.g Carubv10007585m.g Carubv10024450m.g Carubv10016308m.g Carubv10015267m.g Carubv10015723m.g Carubv10021718m.g
Carubv10008068m.g Carubv10008751m.g Carubv10013654m.g Carubv10011822m.g Carubv10022581m.g Carubv10002729m.g Carubv10002221m.g Carubv10008910m.g Carubv10011496m.g Carubv10001947m.g Carubv10027074m.g Carubv10008888m.g Carubv10014087m.g Carubv10010333m.g Carubv10023518m.g Carubv10027327m.g Carubv10007737m.g Carubv10024038m.g Carubv10004793m.g Carubv10027896m.g Carubv10008320m.g Carubv10008949m.g Carubv10027275m.g Carubv10008905m.g Carubv10026362m.g
Carubv10014842m.g Carubv10006448m.g Carubv10013944m.g Carubv10002739m.g Carubv10021451m.g Carubv10026847m.g Carubv10020702m.g Carubv10020808m.g Carubv10009282m.g Carubv10014836m.g Carubv10011851m.g Carubv10017746m.g Carubv10024918m.g Carubv10013349m.g Carubv10022117m.g Carubv10016825m.g Carubv10002466m.g Carubv10006026m.g Carubv10009753m.g Carubv10001835m.g Carubv10016368m.g Carubv10013445m.g Carubv10027763m.g Carubv10002400m.g Carubv10011926m.g
Carubv10012319m.g Carubv10005130m.g Carubv10017624m.g Carubv10010208m.g Carubv10006751m.g Carubv10024339m.g Carubv10017682m.g Carubv10005223m.g Carubv10020569m.g Carubv10026428m.g Carubv10028321m.g Carubv10024520m.g Carubv10014098m.g Carubv10003226m.g Carubv10001068m.g Carubv10000335m.g Carubv10013907m.g Carubv10022721m.g Carubv10027091m.g Carubv10015027m.g Carubv10028644m.g Carubv10028637m.g Carubv10018695m.g Carubv10022682m.g Carubv10026211m.g
Carubv10021495m.g Carubv10013211m.g Carubv10003294m.g Carubv10001994m.g Carubv10022832m.g Carubv10002201m.g Carubv10023030m.g Carubv10022841m.g Carubv10020729m.g Carubv10020564m.g Carubv10005383m.g Carubv10011963m.g Carubv10024092m.g Carubv10025908m.g Carubv10015496m.g Carubv10013351m.g Carubv10002089m.g Carubv10005494m.g Carubv10003626m.g

Regulon: Carubv10026997m.g targets
